Trehalose biosynthesis in Corynebacterium maris DSM 45190

Class: Glycan biosynthesis. Proteins placed by automatic annotation (unreviewed entries).

Member: trehalose-phosphatase (EC 3.1.3.12). Genes: B841_11065 (S5T4Y4)
  alpha,alpha-trehalose 6-phosphate + H2O = alpha,alpha-trehalose + phosphate [RHEA:23420]
Other members. Genes: B841_08635 (S5T3H8)
